Pathway: Histidine metabolism - Burkholderia ubonensis
KEGG pathway bub00340
Organism: Burkholderia ubonensis (Prokaryotes > Bacteria > Betaproteobacteria > Burkholderia)
Projected from a reference pathway through KEGG orthologs, so not all of it need apply to this organism.
Class: Metabolism > Amino acid metabolism

[Histidine biosynthesis, PRPP => histidine (module M00026, complete in this genome)]
Step 1: 5-Phospho-alpha-D-ribose 1-diphosphate <=> 1-(5-Phospho-D-ribosyl)-ATP. 1-(5-Phospho-D-ribosyl)-ATP + Diphosphate <=> ATP + 5-Phospho-alpha-D-ribose 1-diphosphate (R01071, EC 2.4.2.17). Catalysed by ATP phosphoribosyltransferase: hisG (BW23_1328); ATP phosphoribosyltransferase regulatory subunit: hisZ (BW23_3183).
Step 2: 1-(5-Phospho-D-ribosyl)-ATP => Phosphoribosyl-AMP. 1-(5-Phospho-D-ribosyl)-ATP + H2O <=> Phosphoribosyl-AMP + Diphosphate (R04035, EC 3.6.1.31). Catalysed by phosphoribosyl-ATP pyrophosphohydrolase: hisE (BW23_1319).
Step 3: Phosphoribosyl-AMP => 5-(5-Phospho-D-ribosylaminoformimino)-1-(5-phosphoribosyl)-imidazole-4-carboxamide. Phosphoribosyl-AMP + H2O <=> 5-(5-Phospho-D-ribosylaminoformimino)-1-(5-phosphoribosyl)-imidazole-4-carboxamide (R04037, EC 3.5.4.19). Catalysed by phosphoribosyl-AMP cyclohydrolase: BW23_1320.
Step 4: 5-(5-Phospho-D-ribosylaminoformimino)-1-(5-phosphoribosyl)-imidazole-4-carboxamide <=> N-(5'-Phospho-D-1'-ribulosylformimino)-5-amino-1-(5''-phospho-D-ribosyl)-4-imidazolecarboxamide (R04640, EC 5.3.1.16). Catalysed by phosphoribosylformimino-5-aminoimidazole carboxamide ribotide isomerase: hisA (BW23_1322).
Step 5: N-(5'-Phospho-D-1'-ribulosylformimino)-5-amino-1-(5''-phospho-D-ribosyl)-4-imidazolecarboxamide => D-erythro-1-(Imidazol-4-yl)glycerol 3-phosphate. N-(5'-Phospho-D-1'-ribulosylformimino)-5-amino-1-(5''-phospho-D-ribosyl)-4-imidazolecarboxamide + L-Glutamine <=> D-erythro-1-(Imidazol-4-yl)glycerol 3-phosphate + 1-(5'-Phosphoribosyl)-5-amino-4-imidazolecarboxamide + L-Glutamate (R04558, EC 4.3.2.10). Catalysed by imidazole glycerol-phosphate synthase subunit HisF: hisF (BW23_1321); imidazole glycerol-phosphate synthase subunit HisH: hisH (BW23_1323).
Step 6: D-erythro-1-(Imidazol-4-yl)glycerol 3-phosphate => 3-(Imidazol-4-yl)-2-oxopropyl phosphate. D-erythro-1-(Imidazol-4-yl)glycerol 3-phosphate <=> 3-(Imidazol-4-yl)-2-oxopropyl phosphate + H2O (R03457, EC 4.2.1.19). Catalysed by imidazoleglycerol-phosphate dehydratase: BW23_1325.
Step 7: 3-(Imidazol-4-yl)-2-oxopropyl phosphate <=> L-Histidinol phosphate. L-Histidinol phosphate + 2-Oxoglutarate <=> 3-(Imidazol-4-yl)-2-oxopropyl phosphate + L-Glutamate (R03243, EC 2.6.1.9). Catalysed by histidinol-phosphate aminotransferase: hisC (BW23_1326), hisC (BW23_2079).
Step 8: L-Histidinol phosphate => L-Histidinol. L-Histidinol phosphate + H2O <=> L-Histidinol + Orthophosphate (R03013, EC 3.1.3.15). Catalysed by histidinol-phosphatase: BW23_980.
Step 9: L-Histidinol => L-Histidinal. L-Histidinol + NAD+ <=> L-Histidinal + NADH + H+ (R03012, EC 1.1.1.23). Catalysed by histidinol dehydrogenase: hisD (BW23_1327).
Step 10: L-Histidinal => L-Histidine. L-Histidinal + H2O + NAD+ <=> L-Histidine + NADH + H+ (R01163, EC 1.1.1.23). Catalysed by histidinol dehydrogenase: hisD.

[Histidine degradation, histidine => N-formiminoglutamate => glutamate (module M00045, complete in this genome)]
Step 1: L-Histidine => Urocanate. L-Histidine <=> Urocanate + Ammonia (R01168, EC 4.3.1.3). Catalysed by histidine ammonia-lyase: hutH (BW23_2734), BW23_423.
Step 2: Urocanate => 4-Imidazolone-5-propanoate. 4-Imidazolone-5-propanoate <=> Urocanate + H2O (R02914, EC 4.2.1.49). Catalysed by urocanate hydratase: hutU (BW23_2736).
Step 3: 4-Imidazolone-5-propanoate => N-Formimino-L-glutamate. 4-Imidazolone-5-propanoate + H2O <=> N-Formimino-L-glutamate (R02288, EC 3.5.2.7). Catalysed by imidazolonepropionase: hutI (BW23_2738).
Step 4: N-Formimino-L-glutamate => N-Formyl-L-glutamate. N-Formimino-L-glutamate + H2O <=> N-Formyl-L-glutamate + Ammonia (R02286, EC 3.5.3.13). Catalysed by formimidoylglutamate deiminase: hutF (BW23_2739).
Step 5: N-Formyl-L-glutamate => L-Glutamate. N-Formyl-L-glutamate + H2O <=> Formate + L-Glutamate (R00525, EC 3.5.1.68). Catalysed by N-formylglutamate deformylase: hutG (BW23_2740).

[Further reactions]
L-Glutamate + L-Cysteine => gamma-L-Glutamyl-L-cysteine. ATP + L-Glutamate + L-Cysteine <=> ADP + Orthophosphate + gamma-L-Glutamyl-L-cysteine (R00894, EC 6.3.2.2). Catalysed by glutamate---cysteine ligase: gshA (BW23_1733), gshA (BW23_2019).
L-Histidine => Hercynine. L-Histidine + 3 S-Adenosyl-L-methionine + H+ <=> Hercynine + 3 S-Adenosyl-L-homocysteine (R01169, EC 2.1.1.44). Catalysed by L-histidine Nalpha-methyltransferase: egtD (BW23_1684).
Imidazole-4-acetaldehyde => Imidazole-4-acetate. Imidazole-4-acetaldehyde + NAD+ + H2O <=> Imidazole-4-acetate + NADH + H+ (R04065, EC 1.2.1.3). Catalysed by aldehyde dehydrogenase (NAD+): BW23_2466, BW23_3223, BW23_5972.
N-Methylhistamine => Methylimidazole acetaldehyde. N-Methylhistamine + H2O + Oxygen <=> Methylimidazole acetaldehyde + Ammonia + Hydrogen peroxide (R04674, EC 1.4.3.4). Catalysed by monoamine oxidase: BW23_6145, BW23_6156.

[Compounds on the reference map, across all species]
L-Glutamate; 2-Oxoglutarate; L-Aspartate; L-Cysteine; 5-Phospho-alpha-D-ribose 1-diphosphate; L-Histidine; Carnosine; Histamine; N-Formimino-L-glutamate; gamma-L-Glutamyl-L-cysteine; Urocanate; L-Histidinol; N-Formyl-L-aspartate; N-Formyl-L-glutamate; L-Histidinol phosphate; N(pi)-Methyl-L-histidine; beta-Alanyl-N(pi)-methyl-L-histidine; 3-(Imidazol-4-yl)-2-oxopropyl phosphate; L-Histidinal; 1-(5-Phospho-D-ribosyl)-ATP; Phosphoribosyl-AMP; Imidazole-4-acetate; Imidazol-5-yl-pyruvate; N-Formimino-L-aspartate; 4-Imidazolone-5-propanoate; 1-(5-Phosphoribosyl)imidazole-4-acetate; D-erythro-1-(Imidazol-4-yl)glycerol 3-phosphate; 1-(5'-Phosphoribosyl)-5-amino-4-imidazolecarboxamide; 5-(5-Phospho-D-ribosylaminoformimino)-1-(5-phosphoribosyl)-imidazole-4-carboxamide; N-(5'-Phospho-D-1'-ribulosylformimino)-5-amino-1-(5''-phospho-D-ribosyl)-4-imidazolecarboxamide; N-Methylhistamine; Imidazole-4-acetaldehyde; (1-Ribosylimidazole)-4-acetate; 4-Imidazolone-5-acetate; 4-(beta-Acetylaminoethyl)imidazole; Hydantoin-5-propionate; Imidazole lactate; Ergothioneine; Thiourocanic acid; 4-Oxoglutaramate; Hercynine; Methylimidazole acetaldehyde; Methylimidazoleacetic acid; N-Carbamyl-L-glutamate; Isoglutamine; Formylisoglutamine; Dihydrourocanate; S-(Hercyn-2-yl)-L-cysteine S-oxide; gamma-L-Glutamyl-S-(hercyn-2-yl)-L-cysteine S-oxide

[Modules complete in this genome]
Histidine biosynthesis, PRPP => histidine (M00026)
Histidine degradation, histidine => N-formiminoglutamate => glutamate (M00045)

[Related pathways]
Pentose phosphate pathway; Purine metabolism; Alanine, aspartate and glutamate metabolism
